EMBL GEMs Bosea robiniae DSM 26672: Butanoate metabolism
Organism: Bosea robiniae DSM 26672
3 reactions and 2 genes.
The model file names no subsystems; reactions are grouped by the subsystem or pathway that their identifiers have in BiGG, VMH, KEGG or MetaCyc, so a group may be only a fragment of its pathway.

1. Acetoin dehydrogenase (ACTD), EC 1.1.1.303
   NAD+ + R Acetoin -> H+ + NADH + Diacetyl  (cytosol)
   Genes: WP_091856664.1

2. Acetoin dehydrogenase (ACTDa)
   NADP+ + R Acetoin -> H+ + NADPH + Diacetyl  (cytosol)
   Genes: WP_091856664.1

3. HCO3 equilibration reaction (HCO3E), EC 4.2.1.1
   CO2 + H2O <-> H+ + Bicarbonate  (cytosol)
   Genes: WP_061965988.1 (can also be spontaneous)

Genes: WP_091856664.1, WP_061965988.1